Cofactor and Prosthetic Group Biosynthesis in Pseudomonas benzenivorans DSM 8628
Subsystem of EMBL GEMs Pseudomonas benzenivorans DSM 8628, a genome-scale metabolic model of Pseudomonas benzenivorans DSM 8628. It holds 138 reactions and 143 genes.
The model file names no subsystems; reactions are grouped by the subsystem or pathway that their identifiers have in BiGG, VMH, KEGG or MetaCyc, so a group may be only a fragment of its pathway.

1. 4-aminobenzoate synthase, EC 4.1.3.38
   4-amino-4-deoxychorismate → 4-Aminobenzoate + H+ + Pyruvate  (cytosol)
   Genes: WP_090442412.1 or WP_090442415.1

2. 1-deoxy-D-xylulose 5-phosphate synthase, EC 2.2.1.7
   Glyceraldehyde 3-phosphate + H+ + Pyruvate → CO2 + 1-deoxy-D-xylulose 5-phosphate  (cytosol)
   Genes: WP_090445111.1

3. 1-deoxy-D-xylulose reductoisomerase, EC 1.1.1.267
   1-deoxy-D-xylulose 5-phosphate + H+ + Nicotinamide adenine dinucleotide phosphate - reduced → 2-C-methyl-D-erythritol 4-phosphate + Nicotinamide adenine dinucleotide phosphate  (cytosol)
   Genes: WP_090443207.1

4. 2-C-methyl-D-erythritol 4-phosphate cytidylyltransferase, EC 2.7.7.60
   2-C-methyl-D-erythritol 4-phosphate + CTP + H+ → 4-(cytidine 5'-diphospho)-2-C-methyl-D-erythritol + Diphosphate  (cytosol)
   Genes: WP_090443253.1

5. 4-(cytidine 5'-diphospho)-2-C-methyl-D-erythritol kinase, EC 2.7.1.148
   4-(cytidine 5'-diphospho)-2-C-methyl-D-erythritol + ATP → 2-phospho-4-(cytidine 5'-diphospho)-2-C-methyl-D-erythritol + ADP + H+  (cytosol)
   Genes: WP_090439822.1

6. 2-C-methyl-D-erythritol 2,4-cyclodiphosphate synthase, EC 4.6.1.12
   2-phospho-4-(cytidine 5'-diphospho)-2-C-methyl-D-erythritol → 2-C-methyl-D-erythritol 2,4-cyclodiphosphate + CMP  (cytosol)
   Genes: WP_090443265.1

7. 2C-methyl-D-erythritol 2,4 cyclodiphosphate dehydratase
   2-C-methyl-D-erythritol 2,4-cyclodiphosphate + Nicotinamide adenine dinucleotide - reduced → 1-hydroxy-2-methyl-2-(E)-butenyl 4-diphosphate + H2O + Nicotinamide adenine dinucleotide  (cytosol)
   Genes: WP_090447213.1

8. 1-hydroxy-2-methyl-2-(E)-butenyl 4-diphosphate reductase (dmpp), EC 1.17.1.2
   H+ + 1-hydroxy-2-methyl-2-(E)-butenyl 4-diphosphate + Nicotinamide adenine dinucleotide - reduced → Dimethylallyl diphosphate + H2O + Nicotinamide adenine dinucleotide  (cytosol)
   Genes: WP_090444706.1

9. Dimethylallyltranstransferase, EC 2.5.1.1
   Dimethylallyl diphosphate + Isopentenyl diphosphate → Geranyl diphosphate + Diphosphate  (cytosol)
   Genes: WP_090445118.1

10. Geranyltranstransferase, EC 2.5.1.10
   Geranyl diphosphate + Isopentenyl diphosphate → Farnesyl diphosphate + Diphosphate  (cytosol)
   Genes: WP_090445118.1

11. Heme O synthase, EC 2.5.1.-
   Farnesyl diphosphate + H2O + Protoheme → Heme O + Diphosphate  (cytosol)
   Genes: WP_090446014.1

12. Octaprenyl pyrophosphate synthase, EC 2.5.1.90
   Farnesyl diphosphate + 5 Isopentenyl diphosphate → All-trans-Octaprenyl diphosphate + 5 Diphosphate  (cytosol)
   Genes: WP_090439942.1

13. 1,4-dihydroxy-2-naphthoate octaprenyltransferase
   1,4-Dihydroxy-2-naphthoate + All-trans-Octaprenyl diphosphate → 2-Demethylmenaquinone 8 + CO2 + H+ + Diphosphate  (cytosol)

14. S-adenosylmethione:2-demethylmenaquinone methyltransferase
   2-Demethylmenaquinone 8 + S-Adenosyl-L-methionine → S-Adenosyl-L-homocysteine + H+ + Menaquinone 8  (cytosol)
   Genes: WP_090438393.1 or WP_090440872.1

15. Hydroxybenzoate octaprenyltransferase, EC 2.5.1.39
   4-Hydroxybenzoate + All-trans-Octaprenyl diphosphate → 3-Octaprenyl-4-hydroxybenzoate + Diphosphate  (cytosol)
   Genes: WP_090447319.1

16. Octaprenyl-hydroxybenzoate decarboxylase, EC 4.1.1.98
   3-Octaprenyl-4-hydroxybenzoate + H+ → 2-Octaprenylphenol + CO2  (cytosol)
   Genes: WP_090441632.1 or WP_090441653.1 or WP_090443945.1 or (WP_090441653.1 and WP_090443945.1)

17. 2-Octaprenylphenol hydroxylase
   2-Octaprenylphenol + 0.5 O2 → 2-Octaprenyl-6-hydroxyphenol  (cytosol)
   Genes: WP_090440877.1

18. Undecaprenyl diphosphate synthase, EC 2.5.1, 2.5.1.31, 2.5.1.
   Farnesyl diphosphate + 8 Isopentenyl diphosphate → 8 Diphosphate + Undecaprenyl diphosphate  (cytosol)
   Genes: WP_090443200.1

19. Isopentenyl-diphosphate D-isomerase, EC 5.3.3.2
   Isopentenyl diphosphate ⇌ Dimethylallyl diphosphate  (cytosol)
   Genes: WP_090440334.1

20. 1-hydroxy-2-methyl-2-(E)-butenyl 4-diphosphate reductase (ipdp), EC 1.17.1.2
   H+ + 1-hydroxy-2-methyl-2-(E)-butenyl 4-diphosphate + Nicotinamide adenine dinucleotide - reduced → H2O + Isopentenyl diphosphate + Nicotinamide adenine dinucleotide  (cytosol)
   Genes: WP_090439910.1 or WP_090444706.1

21. Pyridoxine 5'-phosphate synthase
   1-deoxy-D-xylulose 5-phosphate + Nicotinamide adenine dinucleotide + O-Phospho-4-hydroxy-L-threonine → CO2 + H+ + 2 H2O + Nicotinamide adenine dinucleotide - reduced + Pyridoxine 5'-phosphate + Phosphate  (cytosol)
   Genes: WP_090446378.1 and WP_090447915.1

22. Pyridoxine 5'-phosphate oxidase, EC 1.4.3.5
   O2 + Pyridoxine 5'-phosphate → Hydrogen peroxide + Pyridoxal 5'-phosphate  (cytosol)
   Genes: WP_090448128.1 or WP_090448700.1

23. D-alanine transaminase
   D-Alanine + Pyridoxal 5'-phosphate → Pyridoxamine 5'-phosphate + Pyruvate  (cytosol)
   Genes: WP_090447418.1

24. Pyridoxamine 5'-phosphate oxidase, EC 1.4.3.5
   H2O + O2 + Pyridoxamine 5'-phosphate → Hydrogen peroxide + Ammonium + Pyridoxal 5'-phosphate  (cytosol)
   Genes: WP_090448700.1

25. Alanine transaminase
   L-Alanine + Pyridoxal 5'-phosphate → Pyridoxamine 5'-phosphate + Pyruvate  (cytosol)
   Genes: WP_090447418.1

26. Thiazole phosphate synthesis
   ATP + L-Cysteine + 1-deoxy-D-xylulose 5-phosphate + L-Tyrosine → 4-Methyl-5-(2-phosphoethyl)-thiazole + L-Alanine + AMP + CO2 + H+ + H2O + Diphosphate + 4-Hydroxy-benzyl alcohol  (cytosol)
   Genes: WP_090445090.1

27. Thiamine-phosphate diphosphorylase, EC 2.5.1.3
   2-Methyl-4-amino-5-hydroxymethylpyrimidine diphosphate + 4-Methyl-5-(2-phosphoethyl)-thiazole + H+ → Diphosphate + Thiamin monophosphate  (cytosol)
   Genes: WP_090445280.1

28. Thiamine-phosphate kinase, EC 2.7.4.16
   ATP + Thiamin monophosphate → ADP + Thiamine diphosphate  (cytosol)
   Genes: WP_090440982.1 or WP_090445090.1

29. Thiamin pyrophosphatase, EC 3.6.1.15
   H2O + Thiamine diphosphate → H+ + Phosphate + Thiamin monophosphate  (cytosol)
   Genes: WP_090438858.1

30. S-adenosylmethione:2-demthylmenaquinole methyltransferase (menaquinone 8), EC 2.1.1.163
   2-Demethylmenaquinol 8 + S-Adenosyl-L-methionine → S-Adenosyl-L-homocysteine + H+ + Menaquinol 8  (cytosol)
   Genes: WP_090440872.1 or WP_090445163.1

31. 4-amino-2-methyl-5-phosphomethylpyrimidine synthetase
   5-amino-1-(5-phospho-D-ribosyl)imidazole + H2O + Nicotinamide adenine dinucleotide → 4-Amino-2-methyl-5-phosphomethylpyrimidine + 2 Formate + 3 H+ + Nicotinamide adenine dinucleotide - reduced  (cytosol)
   Genes: WP_090440590.1

32. Phosphomethylpyrimidine kinase, EC 2.7.4.7
   4-Amino-2-methyl-5-phosphomethylpyrimidine + ATP → 2-Methyl-4-amino-5-hydroxymethylpyrimidine diphosphate + ADP  (cytosol)
   Genes: WP_090445280.1 or WP_090445780.1

33. 2-Methyl-4-amino-5-hydroxymethylpyrimidine diphosphatase
   2-Methyl-4-amino-5-hydroxymethylpyrimidine diphosphate + H2O → 4-Amino-2-methyl-5-phosphomethylpyrimidine + H+ + Phosphate  (cytosol)
   Genes: WP_090438858.1

34. 5-amino-6-(5-phosphoribosylamino)uracil reductase, EC 1.1.1.193
   5-Amino-6-(5'-phosphoribosylamino)uracil + H+ + Nicotinamide adenine dinucleotide phosphate - reduced → 5-Amino-6-(5'-phosphoribitylamino)uracil + Nicotinamide adenine dinucleotide phosphate  (cytosol)
   Genes: WP_090445073.1

35. Pyrimidine phosphatase, EC 3.1.3.-
   5-Amino-6-(5'-phosphoribitylamino)uracil + H2O → 4-(1-D-Ribitylamino)-5-aminouracil + Phosphate  (cytosol)
   Genes: WP_090448240.1

36. Riboflavin synthase, EC 2.5.1.78
   4-(1-D-Ribitylamino)-5-aminouracil + 3,4-dihydroxy-2-butanone 4-phosphate → 6,7-Dimethyl-8-(1-D-ribityl)lumazine + 2 H2O + Phosphate  (cytosol)
   Genes: WP_090445084.1

37. Riboflavin synthase, EC 2.5.1.9
   2 6,7-Dimethyl-8-(1-D-ribityl)lumazine → 4-(1-D-Ribitylamino)-5-aminouracil + Riboflavin  (cytosol)
   Genes: WP_090445077.1

38. Riboflavin kinase, EC 2.7.1.26
   ATP + Riboflavin → ADP + FMN + H+  (cytosol)
   Genes: WP_090439921.1

39. FMN adenylyltransferase, EC 2.7.7.2
   ATP + FMN + H+ → Flavin adenine dinucleotide oxidized + Diphosphate  (cytosol)
   Genes: WP_090439921.1

40. FMN reductase, EC 1.5.1.42
   FMN + H+ + Nicotinamide adenine dinucleotide - reduced → Reduced FMN + Nicotinamide adenine dinucleotide  (cytosol)
   Genes: WP_090443942.1 or WP_090446428.1 or WP_090448558.1

41. FMN reductase, EC 1.5.1.39
   FMN + H+ + Nicotinamide adenine dinucleotide phosphate - reduced → Reduced FMN + Nicotinamide adenine dinucleotide phosphate  (cytosol)
   Genes: WP_090443942.1 or WP_090446428.1

42. Aspartate 1-decarboxylase, EC 4.1.1.15
   L-Aspartate + H+ → Beta-Alanine + CO2  (cytosol)
   Genes: WP_090438459.1 or WP_090448264.1

43. Pantothenate synthase, EC 6.3.2.1
   Beta-Alanine + ATP + (R)-Pantoate → AMP + H+ + (R)-Pantothenate + Diphosphate  (cytosol)
   Genes: WP_090448265.1

44. Pantothenate kinase, EC 2.7.1.33
   ATP + (R)-Pantothenate → D-4'-Phosphopantothenate + ADP + H+  (cytosol)
   Genes: WP_090444943.1

45. L-aspartate oxidase, EC 1.4.3.16
   L-Aspartate + O2 → H+ + Hydrogen peroxide + Iminoaspartate  (cytosol)
   Genes: WP_090447903.1

46. Quinolinate synthase, EC 2.5.1.72
   Dihydroxyacetone phosphate + Iminoaspartate → 2 H2O + Phosphate + Quinolinate  (cytosol)
   Genes: WP_090441753.1

47. Nicotinate-nucleotide diphosphorylase (carboxylating), EC 2.4.2.19
   2 H+ + 5-Phospho-alpha-D-ribose 1-diphosphate + Quinolinate → CO2 + Nicotinate D-ribonucleotide + Diphosphate  (cytosol)
   Genes: WP_090448061.1

48. Biotin synthase (ala-L producing)
   L-Cysteine + Dethiobiotin → L-Alanine + Biotin + 2 H+  (cytosol)
   Genes: WP_090440193.1

49. Biotin synthase, EC 2.8.1.6
   Dethiobiotin + 2 Sulfur ⇌ Biotin + Hydrogen sulfide  (cytosol)

50. Biotin synthase, EC 2.8.1.6
   S-Adenosyl-L-methionine + Dethiobiotin + Sulfur → Biotin + 5'-Deoxyadenosine + H+ + L-Methionine  (cytosol)
   Genes: WP_090440193.1

51. 5'-deoxyadenosine nuclosidase
   5'-Deoxyadenosine + H2O → 5'-deoxyribose + Adenine  (cytosol)

52. Cobinamide adenyltransferase, EC 2.5.1.17
   ATP + Cobinamide + H+ ⇌ Adenosyl cobinamide + Inorganic triphosphate  (cytosol)
   Genes: WP_090446339.1

53. Cob(I)alamin adenosyltransferase, EC 2.5.1.17
   ATP + Cob(I)alamin + H+ ⇌ Adenosylcobalamin + Inorganic triphosphate  (cytosol)
   Genes: WP_090446339.1

54. Cobinamide adenyltransferase
   ATP + Cobinamide + H2O → Adenosyl cobinamide + Phosphate + Diphosphate  (cytosol)
   Genes: WP_090446339.1

55. Cob(I)alamin adenosyltransferase, EC 2.5.1.17
   ATP + Cob(I)alamin + H2O → Adenosylcobalamin + Phosphate + Diphosphate  (cytosol)
   Genes: WP_090446339.1

56. Chorismate pyruvate lyase, EC 4.1.3.40
   Chorismate → 4-Hydroxybenzoate + Pyruvate  (cytosol)
   Genes: WP_090447320.1

57. Cyclic pyranopterin monophosphate synthase, EC 4.1.99.18
   GTP + H2O → Cyclic pyranopterin monophosphate + Diphosphate  (cytosol)
   Genes: WP_090442698.1 and WP_090446936.1

58. Molybdopterin synthase
   Cyclic pyranopterin monophosphate + Cu2+ + 2 MoaD Protein with thiocarboxylate → 5 H+ + 2 MoaD Protein with carboxylate + Molybdopterin  (cytosol)
   Genes: WP_090442699.1 and WP_090442700.1

59. Molybdopterin synthase sulfurylase
   ATP + H+ + MoaD Protein with carboxylate → MoaD Protein with bound AMP + Diphosphate  (cytosol)
   Genes: WP_090441029.1

60. MoaD sulfuration (nadh, assumed)
   IscS with bound sulfur + MoaD Protein with bound AMP + Nicotinamide adenine dinucleotide - reduced → AMP + IscS sulfur acceptor protein + MoaD Protein with thiocarboxylate + Nicotinamide adenine dinucleotide  (cytosol)
   Genes: WP_090442699.1 and WP_090442872.1

61. ISC Cysteine desulfuration
   L-Cysteine + IscS sulfur acceptor protein → L-Alanine + IscS with bound sulfur  (cytosol)
   Genes: WP_090442872.1 or WP_090444410.1

62. ISC [2Fe-2S] regeneration
   [2Fe-1S] desulfurated iron-sulfur cluster + IscS with bound sulfur + IscU scaffold protein → 4 H+ + IscS sulfur acceptor protein + IscU with bound [2Fe-2S] cluster  (cytosol)
   Genes: (WP_090442872.1 and WP_090442874.1) or (WP_090444410.1 and WP_090444413.1)

63. ISC [2Fe-2S] Synthesis II
   Flavin adenine dinucleotide reduced + 2 Fe2+ + 2 IscS with bound sulfur + IscU with bound [2Fe-2S] cluster → Flavin adenine dinucleotide oxidized + 6 H+ + 2 IscS sulfur acceptor protein + IscU with two bound [2Fe-2S] clusters  (cytosol)
   Genes: (WP_090444410.1 and WP_090444413.1) or (WP_090442872.1 and WP_090442874.1 and WP_090444055.1)

64. ISC [4Fe-4S] Reduction
   Flavin adenine dinucleotide reduced + 2 H+ + IscU with two bound [2Fe-2S] clusters → Flavin adenine dinucleotide oxidized + IscU with bound [4Fe-4S] cluster  (cytosol)
   Genes: WP_090442874.1 or (WP_090444410.1 and WP_090444413.1)

65. ISC [4Fe-4S] Transfer
   4 H+ + IscU with bound [4Fe-4S] cluster → [4Fe-4S] iron-sulfur cluster + IscU scaffold protein  (cytosol)
   Genes: (WP_090442874.1 and WP_090442877.1) or (WP_090444410.1 and WP_090444413.1)

66. Iron-sulfur cluster damage (peroxide, spontaneous)
   2 [4Fe-4S] iron-sulfur cluster + 2 H+ + Hydrogen peroxide → 2 [3Fe-4S] damaged iron-sulfur cluster + 2 Fe3+ + 2 H2O  (cytosol)
   Genes: none (spontaneous)

67. Iron-sulfur cluster repair
   [3Fe-4S] damaged iron-sulfur cluster + Fe2+ → [4Fe-4S] iron-sulfur cluster  (cytosol)
   Genes: WP_090448392.1

68. Lipoate synthase
   [4Fe-4S] iron-sulfur cluster + 2 S-Adenosyl-L-methionine + H+ + Nicotinamide adenine dinucleotide + Octanoate (protein bound) → [2Fe-2S] iron-sulfur cluster + 2 5'-Deoxyadenosine + 2 Fe2+ + Lipoate (protein bound) + 2 L-Methionine + Nicotinamide adenine dinucleotide - reduced  (cytosol)
   Genes: WP_090445230.1

69. Biotin synthase
   [2Fe-2S] iron-sulfur cluster + S-Adenosyl-L-methionine + Dethiobiotin → [2Fe-1S] desulfurated iron-sulfur cluster + Biotin + 5'-Deoxyadenosine + H+ + L-Methionine  (cytosol)
   Genes: WP_090440193.1

70. SUF [2Fe-2S] regeneration
   [2Fe-1S] desulfurated iron-sulfur cluster + ATP + H2O + SufBCD scaffold complex + SufSE with bound sulfur → ADP + 5 H+ + Phosphate + SufBCD with bound [2Fe-2S] cluster + SufSE sulfur acceptor complex  (cytosol)
   Genes: WP_090443162.1 and WP_090447178.1 and WP_090447179.1 and WP_090447180.1 and WP_090447181.1

71. SUF [2Fe-2S] Synthesis II
   ATP + Flavin adenine dinucleotide reduced + 2 Fe2+ + H2O + SufBCD with bound [2Fe-2S] cluster + 2 SufSE with bound sulfur → ADP + Flavin adenine dinucleotide oxidized + 7 H+ + Phosphate + SufBCD with two bound [2Fe-2S] clusters + 2 SufSE sulfur acceptor complex  (cytosol)
   Genes: WP_090443162.1 and WP_090444055.1 and WP_090447178.1 and WP_090447179.1 and WP_090447180.1 and WP_090447181.1

72. SUF [4Fe-4S] Reduction
   Flavin adenine dinucleotide reduced + 2 H+ + SufBCD with two bound [2Fe-2S] clusters → Flavin adenine dinucleotide oxidized + SufBCD with bound [4Fe-4S] cluster  (cytosol)
   Genes: WP_090447179.1 and WP_090447180.1 and WP_090447181.1

73. SUF [4Fe-4S] Transfer
   4 H+ + SufBCD with bound [4Fe-4S] cluster → [4Fe-4S] iron-sulfur cluster + SufBCD scaffold complex  (cytosol)

74. SUF Cysteine desulfuration
   L-Cysteine + SufSE sulfur acceptor complex → L-Alanine + SufSE with bound sulfur  (cytosol)
   Genes: WP_090443162.1 and WP_090447178.1

75. Ferrochelatase, EC 4.99.1.1
   Fe2+ + Protoporphyrin → 2 H+ + Protoheme  (cytosol)
   Genes: WP_090439770.1

76. Sirohydrochlorin ferrochelatase, EC 4.99.1.4
   Fe2+ + Sirohydrochlorin → 3 H+ + Siroheme  (cytosol)
   Genes: WP_090438896.1

77. Fe(III) reduction
   Flavin adenine dinucleotide reduced + 2 Fe3+ → Flavin adenine dinucleotide oxidized + 2 Fe2+ + 2 H+  (cytosol)
   Genes: WP_090443942.1

78. ISC [2Fe-2S] Transfer
   4 H+ + IscU with bound [2Fe-2S] cluster → [2Fe-2S] iron-sulfur cluster + IscU scaffold protein  (cytosol)
   Genes: (WP_090442874.1 and WP_090442877.1) or (WP_090444410.1 and WP_090444413.1)

79. Molybdopterin adenylyltransferase, EC 2.7.7.75
   ATP + H+ + Molybdopterin → Adenylated molybdopterin + Diphosphate  (cytosol)
   Genes: WP_090448343.1

80. Bis-molybdenum cofactor synthase
   Molybdenum cofactor + Adenylated molybdopterin → AMP + Bis-molybdenum cofactor + Cu2+  (cytosol)
   Genes: WP_090448342.1

81. Bis-molybdopterin guanine dinucleotide synthase (single GDP)
   Bis-molybdenum cofactor + GTP + H+ → Bis-molybdopterin mono-guanine dinucleotide + Diphosphate  (cytosol)
   Genes: WP_090442204.1 or WP_090443622.1 or WP_090444353.1 or (WP_090442204.1 and WP_090444353.1)

82. Bis-molybdopterin guanine dinucleotide synthase
   Bis-molybdopterin mono-guanine dinucleotide + GTP + H+ → Bis-molybdopterin guanine dinucleotide + Diphosphate  (cytosol)
   Genes: WP_090442204.1 or WP_090443622.1 or WP_090444353.1 or (WP_090442204.1 and WP_090444353.1)

83. Molybdenum cofactor synthase
   2 H+ + Molybdate + Adenylated molybdopterin → AMP + Cu2+ + H2O + Molybdenum cofactor  (cytosol)
   Genes: WP_090448342.1

84. 3,4-Dihydroxy-2-butanone-4-phosphate synthase, EC 4.1.99.12
   D-Ribulose 5-phosphate → 3,4-dihydroxy-2-butanone 4-phosphate + Formate + H+  (cytosol)
   Genes: WP_090445080.1

85. Dihydrofolate synthase, EC 6.3.2.17
   ATP + Dihydropteroate + L-Glutamate → ADP + 7,8-Dihydrofolate + H+ + Phosphate  (cytosol)
   Genes: WP_090442026.1

86. Dihydrofolate reductase, EC 1.5.1.3
   7,8-Dihydrofolate + H+ + Nicotinamide adenine dinucleotide phosphate - reduced ⇌ Nicotinamide adenine dinucleotide phosphate + 5,6,7,8-Tetrahydrofolate  (cytosol)
   Genes: WP_090446746.1 or WP_090447836.1

87. Erythrose 4-phosphate dehydrogenase, EC 1.2.1.72
   D-Erythrose 4-phosphate + H2O + Nicotinamide adenine dinucleotide ⇌ 4-Phospho-D-erythronate + 2 H+ + Nicotinamide adenine dinucleotide - reduced  (cytosol)
   Genes: WP_090446738.1 or WP_090448115.1

88. Erythronate 4-phosphate (4per) dehydrogenase, EC 1.1.1.290
   4-Phospho-D-erythronate + Nicotinamide adenine dinucleotide ⇌ H+ + Nicotinamide adenine dinucleotide - reduced + 2-Oxo-3-hydroxy-4-phosphobutanoate  (cytosol)
   Genes: WP_090438030.1

89. O-Phospho-4-hydroxy-L-threonine:2-oxoglutarate aminotransferase, EC 2.6.1.52
   L-Glutamate + 2-Oxo-3-hydroxy-4-phosphobutanoate ⇌ 2-Oxoglutarate + O-Phospho-4-hydroxy-L-threonine  (cytosol)
   Genes: WP_090444928.1

90. 4-Hydroxy-L-threonine synthase, EC 4.2.3.1
   H2O + O-Phospho-4-hydroxy-L-threonine → 4-Hydroxy-L-threonine + Phosphate  (cytosol)
   Genes: WP_090443022.1

91. 4-Hydroxy-L-threonine kinase, EC 2.7.1
   4-Hydroxy-L-threonine + ATP → ADP + H+ + O-Phospho-4-hydroxy-L-threonine  (cytosol)

92. FAD reductase, EC 1.5.1.45
   Flavin adenine dinucleotide oxidized + H+ + Nicotinamide adenine dinucleotide - reduced → Flavin adenine dinucleotide reduced + Nicotinamide adenine dinucleotide  (cytosol)
   Genes: WP_090443942.1

93. Gamma-glutamylcysteine synthetase, EC 6.3.2.2
   ATP + L-Cysteine + L-Glutamate → ADP + Gamma-L-Glutamyl-L-cysteine + H+ + Phosphate  (cytosol)
   Genes: WP_090443836.1

94. Glutathione synthetase, EC 6.3.2.3
   ATP + Gamma-L-Glutamyl-L-cysteine + Glycine → ADP + Reduced glutathione + H+ + Phosphate  (cytosol)
   Genes: WP_090446516.1

95. Formaldehyde glutathione ligase (spontaneous), EC 4.4.1.22
   Formaldehyde + Reduced glutathione ⇌ Hydroxymethylglutathione  (cytosol)
   Genes: none (spontaneous)

96. Formaldehyde dehydrogenase, EC 1.1.1, 1.1.1.284
   Hydroxymethylglutathione + Nicotinamide adenine dinucleotide ⇌ S-Formylglutathione + H+ + Nicotinamide adenine dinucleotide - reduced  (cytosol)
   Genes: WP_090443259.1

97. S-Formylglutathione hydralase, EC 3.1.2.12
   S-Formylglutathione + H2O → Formate + Reduced glutathione + H+  (cytosol)
   Genes: WP_090443262.1

98. Glutathione oxidoreductase, EC 1.8.1.7
   Oxidized glutathione + H+ + Nicotinamide adenine dinucleotide phosphate - reduced ⇌ 2 Reduced glutathione + Nicotinamide adenine dinucleotide phosphate  (cytosol)
   Genes: WP_090438938.1

99. Glutathione hydralase (periplasmic), EC 3.4.19, 3.4.19.13
   Reduced glutathione + H2O → Cys-Gly + L-Glutamate  (periplasm)
   Genes: WP_090446610.1

100. GTP cyclohydrolase I, EC 3.5.4.16
   GTP + H2O → 2-Amino-4-hydroxy-6-(erythro-1,2,3-trihydroxypropyl)dihydropteridine triphosphate + Formate + H+  (cytosol)
   Genes: WP_090444189.1 or WP_090446236.1 or WP_090447837.1

101. Dihydroneopterin triphosphate pyrophosphatase, EC 3.6.1.67
   2-Amino-4-hydroxy-6-(erythro-1,2,3-trihydroxypropyl)dihydropteridine triphosphate + H2O → Dihydroneopterin monophosphate + H+ + Diphosphate  (cytosol)
   Genes: WP_064495881.1 or WP_090443708.1 or WP_090446748.1 or WP_090447531.1 or WP_090447624.1 or WP_090447677.1

102. Dihydroneopterin monophosphate dephosphorylase, EC 3.6.1.-
   Dihydroneopterin monophosphate + H2O → Dihydroneopterin + Phosphate  (cytosol)
   Genes: WP_064495881.1 or WP_090443708.1 or WP_090446748.1 or WP_090447531.1 or WP_090447677.1

103. GTP diphosphokinase, EC 2.7.6.5
   ATP + GTP → AMP + Guanosine 3'-diphosphate 5'-triphosphate + H+  (cytosol)
   Genes: WP_090441301.1

104. Guanosine-5'-triphosphate,3'-diphosphate diphosphatase, EC 3.6.1.40
   Guanosine 3'-diphosphate 5'-triphosphate + H2O → H+ + Phosphate + Guanosine 3',5'-bis(diphosphate)  (cytosol)
   Genes: WP_090443971.1

105. Guanosine-3',5'-bis(diphosphate) 3'-diphosphatase, EC 3.1.7.2
   H2O + Guanosine 3',5'-bis(diphosphate) → GDP + Diphosphate  (cytosol)
   Genes: WP_090447340.1

106. Hydroxymethylpyrimidine kinase (ATP), EC 2.7.1.49
   4-Amino-5-hydroxymethyl-2-methylpyrimidine + ATP → 4-Amino-2-methyl-5-phosphomethylpyrimidine + ADP + H+  (cytosol)
   Genes: WP_090445280.1 or WP_090445780.1 or WP_090447843.1

107. Isochorismate synthase, EC 5.4.4.2
   Chorismate ⇌ Isochorismate  (cytosol)

108. Lipoyl(octanoyl) transferase
   H+ + Octanoyl-ACP (n-C8:0ACP) → Acyl carrier protein + Octanoate (protein bound)  (cytosol)
   Genes: WP_090445227.1

109. 3-methyl-2-oxobutanoate hydroxymethyltransferase, EC 2.1.2.11
   3-Methyl-2-oxobutanoate + H2O + 5,10-Methylenetetrahydrofolate → 2-Dehydropantoate + 5,6,7,8-Tetrahydrofolate  (cytosol)
   Genes: WP_090448266.1

110. 2-dehydropantoate 2-reductase, EC 1.1.1.169
   2-Dehydropantoate + H+ + Nicotinamide adenine dinucleotide phosphate - reduced → Nicotinamide adenine dinucleotide phosphate + (R)-Pantoate  (cytosol)
   Genes: WP_090438321.1 or WP_090447615.1

111. NAD diphosphatase, EC 3.6.1.9
   H2O + Nicotinamide adenine dinucleotide → AMP + 2 H+ + NMN  (cytosol)
   Genes: WP_090438622.1 or WP_090447725.1

112. NMN nucleosidase, EC 3.2.2.14
   H2O + NMN → H+ + Nicotinamide + Alpha-D-Ribose 5-phosphate  (cytosol)

113. Nicotinamidase, EC 3.5.1.19
   H2O + Nicotinamide → Nicotinate + Ammonium  (cytosol)
   Genes: WP_090439337.1 or WP_090444174.1

114. NAD kinase, EC 2.7.1.23
   ATP + Nicotinamide adenine dinucleotide → ADP + H+ + Nicotinamide adenine dinucleotide phosphate  (cytosol)
   Genes: WP_090442126.1

115. NAD nucleosidase, EC 3.5.1.-
   H2O + Nicotinamide adenine dinucleotide → ADPribose + H+ + Nicotinamide  (cytosol)

116. NAD synthase (nh3), EC 6.3.1.5
   ATP + Deamino-NAD+ + Ammonium → AMP + H+ + Nicotinamide adenine dinucleotide + Diphosphate  (cytosol)
   Genes: WP_090439871.1

117. Nmn hydrolysis, EC 3.1.3.5
   H2O + NMN → Phosphate + N Ribosylnicotinamide C11H15N2O5  (extracellular space)
   Genes: WP_090448628.1

118. Phosphopantothenoylcysteine decarboxylase, EC 4.1.1.36
   N-((R)-4-Phosphopantothenoyl)-L-cysteine + H+ → CO2 + Pantetheine 4'-phosphate  (cytosol)
   Genes: WP_090447352.1

119. Pantetheine-phosphate adenylyltransferase, EC 2.7.7.3
   ATP + H+ + Pantetheine 4'-phosphate → Dephospho-CoA + Diphosphate  (cytosol)
   Genes: WP_090446606.1

120. Dephospho-CoA kinase, EC 2.7.1.24
   ATP + Dephospho-CoA → ADP + Coenzyme A + H+  (cytosol)
   Genes: WP_090448068.1

121. Ribosylnicotinamide kinase, EC 2.7.1.22
   ATP + N Ribosylnicotinamide C11H15N2O5 → ADP + H+ + NMN  (cytosol)
   Genes: WP_090447697.1

122. O-succinylbenzoate-CoA synthase, EC 4.2.1.113
   2-Succinyl-6-hydroxy-2,4-cyclohexadiene-1-carboxylate → H2O + O-Succinylbenzoate  (cytosol)
   Genes: WP_090439679.1

123. O-succinylbenzoate-CoA ligase, EC 6.2.1.26
   ATP + Coenzyme A + O-Succinylbenzoate → AMP + Diphosphate + O-Succinylbenzoyl-CoA  (cytosol)

124. 1,4-dihydroxy-2-napthoyl-CoA synthase
   H+ + O-Succinylbenzoyl-CoA → 1,4-dihydroxy-2-napthoyl-CoA + H2O  (cytosol)
   Genes: WP_090448442.1

125. 1,4-dihydroxy-2-napthoyl-CoA thioesterase
   1,4-dihydroxy-2-napthoyl-CoA + H2O → Coenzyme A + 1,4-Dihydroxy-2-naphthoate + H+  (cytosol)
   Genes: WP_090441393.1

126. Naphthoate synthase, EC 4.1.3.36
   O-Succinylbenzoyl-CoA → Coenzyme A + 1,4-Dihydroxy-2-naphthoate  (cytosol)
   Genes: WP_090441307.1 or WP_090448442.1

127. Coproporphyrinogen oxidase (O2 required), EC 1.3.3.3
   Coproporphyrinogen III + 2 H+ + O2 → 2 CO2 + 2 H2O + Protoporphyrinogen IX  (cytosol)
   Genes: WP_090445133.1 or WP_090446094.1 or WP_090447243.1

128. Protoporphyrinogen oxidase (aerobic), EC 1.3.3.4
   1.5 O2 + Protoporphyrinogen IX → 3 H2O + Protoporphyrin  (cytosol)
   Genes: WP_090439806.1 or WP_090448664.1

129. Oxygen Independent coproporphyrinogen-III oxidase, EC 1.3.99.22
   2 S-Adenosyl-L-methionine + Coproporphyrinogen III → 2 CO2 + 2 5'-Deoxyadenosine + 2 L-Methionine + Protoporphyrinogen IX  (cytosol)
   Genes: WP_090439478.1 or WP_090446551.1 or WP_090447680.1

130. Glutamate-1-semialdehyde aminotransferase, EC 5.4.3.8
   L-Glutamate 1-semialdehyde ⇌ 5-Amino-4-oxopentanoate  (cytosol)
   Genes: WP_090445278.1 or WP_090446269.1

131. Porphobilinogen synthase, EC 4.2.1.24
   2 5-Amino-4-oxopentanoate → H+ + 2 H2O + Porphobilinogen  (cytosol)
   Genes: WP_090443977.1

132. Hydroxymethylbilane synthase, EC 4.3.1.8
   H2O + 4 Porphobilinogen → Hydroxymethylbilane + 4 Ammonium  (cytosol)
   Genes: WP_090444021.1

133. Uroporphyrinogen-III synthase, EC 4.2.1.75
   Hydroxymethylbilane → H2O + Uroporphyrinogen III  (cytosol)
   Genes: WP_090444019.1

134. Uroporphyrinogen methyltransferase, EC 2.1.1.107
   2 S-Adenosyl-L-methionine + Uroporphyrinogen III → 2 S-Adenosyl-L-homocysteine + Dihydrosirohydrochlorin + H+  (cytosol)
   Genes: WP_090438410.1 or WP_090438896.1 or WP_090444016.1

135. Sirohydrochlorin dehydrogenase (NAD), EC 1.3.1.76
   Dihydrosirohydrochlorin + Nicotinamide adenine dinucleotide → H+ + Nicotinamide adenine dinucleotide - reduced + Sirohydrochlorin  (cytosol)
   Genes: WP_090438896.1

136. Uroporphyrinogen decarboxylase (uroporphyrinogen III), EC 4.1.1.37
   4 H+ + Uroporphyrinogen III → 4 CO2 + Coproporphyrinogen III  (cytosol)
   Genes: WP_090440789.1

137. Glutamyl-tRNA reductase, EC 1.2.1.70
   L-Glutamyl-tRNA(Glu) + H+ + Nicotinamide adenine dinucleotide phosphate - reduced → L-Glutamate 1-semialdehyde + Nicotinamide adenine dinucleotide phosphate + TRNA (Glu)  (cytosol)
   Genes: WP_090439813.1

138. Glutamyl-tRNA synthetase, EC 6.1.1.24
   ATP + L-Glutamate + TRNA (Glu) → AMP + L-Glutamyl-tRNA(Glu) + Diphosphate  (cytosol)
   Genes: WP_090448188.1 or WP_090448309.1

Genes: WP_090438858.1, WP_090443022.1, WP_090442412.1, WP_090442415.1, WP_090447418.1, WP_090440872.1, WP_090445163.1, WP_090438393.1, WP_090440590.1, WP_090445073.1, WP_090438459.1, WP_090448264.1, WP_090447903.1, WP_090448342.1, WP_090442204.1, WP_090443622.1, WP_090444353.1, WP_090440193.1, WP_090446339.1, WP_090439822.1, WP_090447320.1, WP_090442698.1, WP_090446936.1, WP_090445133.1, WP_090446094.1, WP_090447243.1, WP_090439478.1, WP_090446551.1, WP_090447680.1, WP_090445080.1, WP_090446746.1, WP_090447836.1, WP_090442026.1, WP_090448442.1, WP_090441393.1, WP_090445118.1, WP_090444706.1, WP_064495881.1, WP_090443708.1, WP_090446748.1, WP_090447531.1, WP_090447677.1, WP_090447624.1, WP_090448068.1, WP_090438321.1, WP_090447615.1, WP_090443207.1, WP_090445111.1, WP_090446738.1, WP_090448115.1, WP_090443942.1, WP_090443259.1, WP_090439770.1, WP_090448392.1, WP_090439921.1, WP_090446428.1, WP_090448558.1, WP_090445278.1, WP_090446269.1, WP_090443836.1, WP_090439813.1, WP_090448188.1, WP_090448309.1, WP_090438938.1, WP_090446610.1, WP_090446516.1, WP_090444189.1, WP_090446236.1, WP_090447837.1, WP_090443971.1, WP_090441301.1, WP_090447319.1, WP_090446014.1, WP_090444021.1, WP_090445280.1, WP_090445780.1, WP_090447843.1, WP_090442872.1, WP_090442874.1, WP_090444410.1, WP_090444413.1, WP_090444055.1, WP_090442877.1, WP_090440334.1, WP_090439910.1, WP_090445227.1, WP_090445230.1, WP_090447213.1, WP_090443265.1, WP_090443253.1, WP_090442699.1, WP_090448266.1, WP_090448343.1, WP_090442700.1, WP_090441029.1, WP_090438622.1, WP_090447725.1, WP_090442126.1, WP_090439871.1, WP_090448628.1, WP_090439337.1, WP_090444174.1, WP_090448061.1, WP_090441307.1, WP_090439942.1, WP_090444928.1, WP_090441632.1, WP_090441653.1, WP_090443945.1, WP_090440877.1, WP_090448265.1, WP_090448128.1, WP_090448700.1, WP_090446378.1, WP_090447915.1, WP_090438030.1, WP_090448240.1, WP_090444943.1, WP_090443977.1, WP_090447352.1, WP_090447340.1, WP_090439806.1, WP_090448664.1, WP_090446606.1, WP_090441753.1, WP_090445084.1, WP_090445077.1, WP_090447697.1, WP_090443162.1, WP_090447178.1, WP_090447179.1, WP_090447180.1, WP_090447181.1, WP_090443262.1, WP_090438896.1, WP_090439679.1, WP_090445090.1, WP_090440982.1, WP_090443200.1, WP_090438410.1, WP_090444016.1, WP_090444019.1, WP_090440789.1